Pathway: Glycine, serine and threonine metabolism - Xanthomonas vasicola pv. vasculorum
KEGG pathway xva00260
Organism: Xanthomonas vasicola pv. vasculorum (Prokaryotes > Bacteria > other Gammaproteobacteria > Xanthomonas)
Genes are placed on KEGG's reference pathway by orthology. The organism may not use every step.
Class: Metabolism > Amino acid metabolism

Threonine biosynthesis, aspartate => homoserine => threonine (module M00018, complete in this genome)
Step 1: L-Aspartate => 4-Phospho-L-aspartate. ATP + L-Aspartate <=> ADP + 4-Phospho-L-aspartate (R00480, EC 2.7.2.4). Catalysed by bifunctional aspartokinase / homoserine dehydrogenase 1: C7V42_12875; bifunctional diaminopimelate decarboxylase / aspartate kinase: lysA (C7V42_14855).
Step 2: 4-Phospho-L-aspartate => L-Aspartate 4-semialdehyde. L-Aspartate 4-semialdehyde + Orthophosphate + NADP+ <=> 4-Phospho-L-aspartate + NADPH + H+ (R02291, EC 1.2.1.11). Catalysed by aspartate-semialdehyde dehydrogenase: C7V42_13875.
Step 3: L-Aspartate 4-semialdehyde <=> L-Homoserine. L-Homoserine + NAD+ <=> L-Aspartate 4-semialdehyde + NADH + H+ (R01773, EC 1.1.1.3). Catalysed by homoserine dehydrogenase: C7V42_15490; bifunctional aspartokinase / homoserine dehydrogenase 1: C7V42_12875. Alternatively: L-Homoserine + NADP+ <=> L-Aspartate 4-semialdehyde + NADPH + H+ (R01775, EC 1.1.1.3). Catalysed by homoserine dehydrogenase: C7V42_15490; bifunctional aspartokinase / homoserine dehydrogenase 1: C7V42_12875.
Step 4: L-Homoserine => O-Phospho-L-homoserine. ATP + L-Homoserine <=> ADP + O-Phospho-L-homoserine (R01771, EC 2.7.1.39). Catalysed by homoserine kinase: C7V42_12870.
Step 5: O-Phospho-L-homoserine => L-Threonine. O-Phospho-L-homoserine + H2O <=> L-Threonine + Orthophosphate (R01466, EC 4.2.3.1). Catalysed by threonine synthase: C7V42_12860.

Glycine cleavage system (module M00621, complete in this genome)
Step 1: Glycine + Lipoylprotein <=> [Protein]-S8-aminomethyldihydrolipoyllysine + CO2 (R03425, EC 1.4.4.2). Catalysed by glycine cleavage system P protein (glycine dehydrogenase): gcvP (C7V42_06560).
Step 2: [Protein]-S8-aminomethyldihydrolipoyllysine + Tetrahydrofolate <=> Dihydrolipoylprotein + 5,10-Methylenetetrahydrofolate + Ammonia (R04125, EC 2.1.2.10). Catalysed by glycine cleavage system T protein (aminomethyltransferase): gcvT (C7V42_15605).
Step 3: Dihydrolipoylprotein => Lipoylprotein. Dihydrolipoylprotein + NAD+ <=> Lipoylprotein + NADH + H+ (R03815, EC 1.8.1.4). Catalysed by dihydrolipoyl dehydrogenase: lpdA (C7V42_08295), lpdA (C7V42_18750).
Step 4: From the substrate of step 2: Glycine + Tetrahydrofolate => Ammonia + 5,10-Methylenetetrahydrofolate. Glycine + Tetrahydrofolate + NAD+ <=> 5,10-Methylenetetrahydrofolate + Ammonia + CO2 + NADH + H+ (R01221, EC 1.4.1.27). Catalysed by glycine cleavage system P protein (glycine dehydrogenase): gcvP; dihydrolipoyl dehydrogenase: lpdA; glycine cleavage system T protein (aminomethyltransferase): gcvT; glycine cleavage system H protein: gcvH (C7V42_15600).

Cysteine biosynthesis, homocysteine + serine => cysteine (module M00338, complete in this genome)
Step 1: L-Serine + L-Homocysteine => L-Cystathionine. L-Serine + L-Homocysteine <=> L-Cystathionine + H2O (R01290, EC 4.2.1.22). Catalysed by cystathionine beta-synthase: C7V42_18485.
Step 2: L-Cystathionine <=> L-Cysteine. L-Cystathionine + H2O <=> L-Cysteine + Ammonia + 2-Oxobutanoate (R01001, EC 4.4.1.1). Catalysed by cystathionine gamma-lyase: C7V42_18480.

Serine biosynthesis, glycerate-3P => serine (module M00020, partly present)
Step 1: 3-Phospho-D-glycerate <=> 3-Phosphonooxypyruvate. 3-Phospho-D-glycerate + NAD+ <=> 3-Phosphonooxypyruvate + NADH + H+ (R01513, EC 1.1.1.95). Catalysed by D-3-phosphoglycerate dehydrogenase / 2-oxoglutarate reductase: C7V42_00100, C7V42_12750.
Step 2: 3-Phosphonooxypyruvate <=> O-Phospho-L-serine. O-Phospho-L-serine + 2-Oxoglutarate <=> 3-Phosphonooxypyruvate + L-Glutamate (R04173, EC 2.6.1.52). Catalysed by phosphoserine aminotransferase: C7V42_08865.
Step 3: O-Phospho-L-serine => L-Serine. Reaction R00582. No gene is listed for this step.

Further reactions
Glycine <=> L-Serine. 5,10-Methylenetetrahydrofolate + Glycine + H2O <=> Tetrahydrofolate + L-Serine (R00945, EC 2.1.2.1). Catalysed by glycine hydroxymethyltransferase: glyA (C7V42_04135).
L-Serine => Pyruvate. L-Serine <=> Pyruvate + Ammonia (R00220, EC 4.3.1.17, 4.3.1.19). Catalysed by L-serine dehydratase: C7V42_15480; threonine dehydratase: C7V42_01870, C7V42_17800.
L-Threonine <=> Glycine. L-Threonine <=> Glycine + Acetaldehyde (R00751, EC 4.1.2.48). Catalysed by threonine aldolase: C7V42_02485.
Glycine <=> L-2-Amino-3-oxobutanoic acid. Acetyl-CoA + Glycine <=> CoA + L-2-Amino-3-oxobutanoic acid (R00371, EC 2.3.1.29). Catalysed by glycine C-acetyltransferase: kbl (C7V42_05500).
Aminoacetone => Methylglyoxal. Aminoacetone + H2O + Oxygen <=> Methylglyoxal + Ammonia + Hydrogen peroxide (R02529, EC 1.4.3.4). Catalysed by monoamine oxidase: C7V42_17650.
Glycine <=> L-Allothreonine. L-Allothreonine <=> Glycine + Acetaldehyde (R06171, EC 4.1.2.48). Catalysed by threonine aldolase: C7V42_02485.
L-Threonine => 2-Oxobutanoate. L-Threonine <=> 2-Oxobutanoate + Ammonia (R00996, EC 4.3.1.19). Catalysed by threonine dehydratase: C7V42_01870, C7V42_17800.
L-Threonine => L-2-Amino-3-oxobutanoic acid. L-Threonine + NAD+ <=> L-2-Amino-3-oxobutanoic acid + NADH + H+ (R01465, EC 1.1.1.103). Catalysed by threonine 3-dehydrogenase: C7V42_05530.
L-Serine <=> D-Serine (R00589, EC 5.1.1.10). Catalysed by amino-acid racemase: C7V42_12935.
L-Serine => L-Cysteine. L-Serine + Hydrogen sulfide <=> L-Cysteine + H2O (R00891, EC 4.2.1.22). Catalysed by cystathionine beta-synthase: C7V42_18485.
L-Serine => Phosphatidylserine. CDP-diacylglycerol + L-Serine <=> CMP + Phosphatidylserine (R01800, EC 2.7.8.8). Catalysed by CDP-diacylglycerol---serine O-phosphatidyltransferase: C7V42_11025, pssA (C7V42_18275).
L-Serine => L-Tryptophan. L-Serine + Indoleglycerol phosphate <=> L-Tryptophan + D-Glyceraldehyde 3-phosphate + H2O (R02722, EC 4.2.1.20). Catalysed by tryptophan synthase alpha chain: C7V42_13830; tryptophan synthase beta chain: trpB (C7V42_13840).
D-Glycerate <=> Hydroxypyruvate. D-Glycerate + NAD+ <=> Hydroxypyruvate + NADH + H+ (R01388, EC 1.1.1.81). Catalysed by glyoxylate/hydroxypyruvate/2-ketogluconate reductase: C7V42_13880.
D-Glycerate <=> Hydroxypyruvate. D-Glycerate + NADP+ <=> Hydroxypyruvate + NADPH + H+ (R01392, EC 1.1.1.79, 1.1.1.81). Catalysed by glyoxylate/hydroxypyruvate/2-ketogluconate reductase: C7V42_13880.
D-Glycerate => 2-Phospho-D-glycerate. D-Glycerate + ATP <=> 2-Phospho-D-glycerate + ADP (R08572, EC 2.7.1.165). Catalysed by glycerate 2-kinase: C7V42_22260.
2-Phospho-D-glycerate <=> 3-Phospho-D-glycerate (R01518, EC 5.4.2.11). Catalysed by 2,3-bisphosphoglycerate-dependent phosphoglycerate mutase: C7V42_14725.

Modules complete in this genome
Cysteine biosynthesis, homocysteine + serine => cysteine (M00338)
Threonine biosynthesis, aspartate => homoserine => threonine (M00018)
Glycine cleavage system (M00621)
